One subsystem of Path2Models BMID000000141917, a genome-scale metabolic model of Thermoanaerobacter sp. (strain X514): 1 reaction and 3 genes.
The model assigns no subsystems; reactions are grouped by the KEGG pathway of their KEGG reaction, so a group may be only a fragment of its pathway. Arrows are two-way because the pipeline did not curate directions.

- 2 H(+) + NADH(2-) + flavin mononucleotide ⇌ FMNH2 + NAD(+) in the intracellular. FMNH2:NAD+ oxidoreductase (EC 1.5.1.-, 1.5.1.29, 1.5.1.39, 1.5.1.41, 1.5.1.42), encoded by MetaCyc_GHCK_11_MONOMER or MetaCyc_GHCK_154_MONOMER or MetaCyc_GHCK_1417_MONOMER.

Genes: MetaCyc_GHCK_11_MONOMER, MetaCyc_GHCK_154_MONOMER, MetaCyc_GHCK_1417_MONOMER

Subsystem: Biosynthesis of type II polyketide products